CDP-diacylglycerol degradation in Pseudomonas agarici

Class: Phospholipid metabolism. Proteins placed by automatic annotation (unreviewed entries).

Sub-pathway: phosphatidate from CDP-diacylglycerol
Step 1 of 1: CDP-diacylglycerol diphosphatase (EC 3.6.1.26). Genes: AWM79_20540 (A0A0X1T637)
  a CDP-1,2-diacyl-sn-glycerol + H2O = a 1,2-diacyl-sn-glycero-3-phosphate + CMP + 2 H(+) [RHEA:15221]
